Organism: Solanum lycopersicum
Source: MapMan bin assignment (PLAZA 5.0)

Genes assigned to this bin (5):
LOC101245480, LOC101259840, LOC101266704, LOC101268121, LOC101268752

MapMan bin: Cellular respiration > glycolysis > cytosolic glycolysis > phosphofructokinase activities > ATP-dependent phosphofructokinase
Identifier: 2.1.1.1.1
Parent bin: Cellular respiration > glycolysis > cytosolic glycolysis > phosphofructokinase activities
